Organism: Marinobacter pelagius. Proteins placed by automatic annotation (unreviewed entries).

Sub-pathway: acetyl-CoA from acetate
Step 1 of 2: acetate kinase (EC 2.7.2.1). Genes: ackA (SAMN04487961_1990, A0A1I4VYS2)
  acetate + ATP = acetyl phosphate + ADP [RHEA:11352]
Step 2 of 2: phosphate acetyltransferase (EC 2.3.1.8). Genes: SAMN04487961_1991 (A0A1I4VY15)
  acetyl-CoA + phosphate = acetyl phosphate + CoA [RHEA:19521]

Pathway: acetyl-CoA biosynthesis (metabolic intermediate biosynthesis) in Marinobacter pelagius.
